Pathway: Monobactam biosynthesis - Cornus florida (flowering dogwood)
KEGG pathway cflo00261
Organism: Cornus florida (flowering dogwood) (Eukaryotes > Plants > Eudicots > Dogwood family)
The steps and any description are KEGG's general ones. This genome's genes are matched to them by orthology.
Only part of this genome's gene assignments is listed here.
Class: Metabolism > Biosynthesis of other secondary metabolites

Reactions
L-Aspartate => 4-Phospho-L-aspartate. ATP + L-Aspartate <=> ADP + 4-Phospho-L-aspartate (R00480, EC 2.7.2.4). Catalysed by aspartate kinase: 132283078; bifunctional aspartokinase / homoserine dehydrogenase 1: 132282356.
(2S,4S)-4-Hydroxy-2,3,4,5-tetrahydrodipicolinate => 2,3,4,5-Tetrahydrodipicolinate. 2,3,4,5-Tetrahydrodipicolinate + NAD+ + H2O <=> (2S,4S)-4-Hydroxy-2,3,4,5-tetrahydrodipicolinate + NADH + H+ (R04198, EC 1.17.1.8). Catalysed by 4-hydroxy-tetrahydrodipicolinate reductase: 132278535.
(2S,4S)-4-Hydroxy-2,3,4,5-tetrahydrodipicolinate => 2,3,4,5-Tetrahydrodipicolinate. 2,3,4,5-Tetrahydrodipicolinate + NADP+ + H2O <=> (2S,4S)-4-Hydroxy-2,3,4,5-tetrahydrodipicolinate + NADPH + H+ (R04199, EC 1.17.1.8). Catalysed by 4-hydroxy-tetrahydrodipicolinate reductase: 132278535.

Other genes on the map
132302464: aspartate-semialdehyde dehydrogenase [K00133; EC 1.2.1.11]
